Glycolysis in Spongiivirga citrea

Class: Carbohydrate degradation. Proteins placed by automatic annotation (unreviewed entries).

Sub-pathway: D-glyceraldehyde 3-phosphate and glycerone phosphate from D-glucose
Step 2 of 4: glucose-6-phosphate isomerase (EC 5.3.1.9). Genes: pgi (GWK10_07990, A0A6M0CNT8)
  alpha-D-glucose 6-phosphate = beta-D-fructose 6-phosphate [RHEA:11816]
Step 3 of 4: 6-phosphofructokinase (EC 2.7.1.11). Genes: pfkA (GWK10_01790, A0A6M0CJ15)
  beta-D-fructose 6-phosphate + ATP = beta-D-fructose 1,6-bisphosphate + ADP + H(+) [RHEA:16109]
Step 4 of 4: fructose-bisphosphate aldolase (EC 4.1.2.13). Genes: fbaA (GWK10_13970, A0A6M0CQK5)
  beta-D-fructose 1,6-bisphosphate = D-glyceraldehyde 3-phosphate + dihydroxyacetone phosphate [RHEA:14729]

Sub-pathway: D-glyceraldehyde 3-phosphate from glycerone phosphate
Step 1 of 1: triose-phosphate isomerase (EC 5.3.1.1). Genes: tpiA (GWK10_11715, A0A6M0CJT3)
  D-glyceraldehyde 3-phosphate = dihydroxyacetone phosphate [RHEA:18585]

Sub-pathway: pyruvate from D-glyceraldehyde 3-phosphate
Step 2 of 5: phosphoglycerate kinase (EC 2.7.2.3). Genes: pgk (GWK10_09240, A0A6M0CMX1)
  (2R)-3-phosphoglycerate + ATP = (2R)-3-phospho-glyceroyl phosphate + ADP [RHEA:14801]
Step 3 of 5: phosphoglycerate mutase (2,3-diphosphoglycerate-dependent) (EC 5.4.2.11); phosphoglycerate mutase (2,3-diphosphoglycerate-independent) (EC 5.4.2.12). Genes: gpmI (GWK10_15480, A0A6M0CL67)
  (2R)-2-phosphoglycerate = (2R)-3-phosphoglycerate [RHEA:15901]
Step 4 of 5: phosphopyruvate hydratase (EC 4.2.1.11). Genes: eno (GWK10_03065, A0A6M0CFG9)
  (2R)-2-phosphoglycerate = phosphoenolpyruvate + H2O [RHEA:10164]
Step 5 of 5: pyruvate kinase (EC 2.7.1.40). Genes: pyk (GWK10_08270, A0A6M0CJQ8)
  pyruvate + ATP = phosphoenolpyruvate + ADP + H(+) [RHEA:18157]

Not placed at a step:
Other members. Genes: GWK10_01490 (A0A6M0CIT9)
